Pyrimidine metabolism - Leishmania major
KEGG pathway lma00240
Organism: Leishmania major (Eukaryotes > Protists > Euglenozoa > Kinetoplasts)
Derived from the reference map by orthology, which does not show that the pathway is active here.
Class: Metabolism > Nucleotide metabolism

[Pyrimidine deoxyribonucleotide biosynthesis, UDP => dTTP (module M00938, complete in this genome)]
(1) UDP => dUDP. dUDP + Thioredoxin disulfide + H2O <=> Thioredoxin + UDP (R02018, EC 1.17.4.1). Catalysed by ribonucleoside-diphosphate reductase subunit M1: LMJF_28_0890; ribonucleoside-diphosphate reductase subunit M2: LMJF_22_1290, LMJF_27_2050.
(2) dUDP <=> dUTP. ATP + dUDP <=> ADP + dUTP (R02331, EC 2.7.4.6). Catalysed by nucleoside-diphosphate kinase: LMJF_32_2950, LMJF_34_2980, LMJF_35_3870.
(3) dUTP => dUMP. dUTP + H2O <=> dUMP + Diphosphate (R02100, EC 3.6.1.23). Catalysed by dUTP diphosphatase: DUT (LMJF_06_0560).
(4) dUMP => dTMP. dUMP + 5,10-Methylenetetrahydrofolate <=> Dihydrofolate + dTMP (R02101, EC 2.1.1.45). Catalysed by dihydrofolate reductase / thymidylate synthase: DHFR-TS (LMJF_06_0860).
(5) dTMP => dTDP. ATP + dTMP <=> ADP + dTDP (R02094, EC 2.7.4.9). Catalysed by dTMP kinase: LMJF_10_0060.
(6) dTDP <=> dTTP. ATP + dTDP <=> ADP + dTTP (R02093, EC 2.7.4.6). Catalysed by nucleoside-diphosphate kinase: LMJF_32_2950, LMJF_34_2980, LMJF_35_3870.

[Pyrimidine ribonucleotide biosynthesis, UMP => UDP/UTP,CDP/CTP (module M00052, complete in this genome)]
(1) UMP <=> UDP. ATP + UMP <=> ADP + UDP (R00158, EC 2.7.4.14). Catalysed by UMP-CMP kinase 2, mitochondrial: LMJF_01_0090.
(2) UDP <=> UTP. ATP + UDP <=> ADP + UTP (R00156, EC 2.7.4.6). Catalysed by nucleoside-diphosphate kinase: LMJF_32_2950, LMJF_34_2980, LMJF_35_3870.
(3) UTP => CTP. ATP + UTP + Ammonia <=> ADP + Orthophosphate + CTP (R00571, EC 6.3.4.2). Catalysed by CTP synthase: LMJF_20_0560. Alternatively: ATP + UTP + L-Glutamine + H2O <=> ADP + Orthophosphate + CTP + L-Glutamate (R00573, EC 6.3.4.2). Catalysed by CTP synthase: LMJF_20_0560.
(4) CTP <=> CDP. ATP + CDP <=> ADP + CTP (R00570, EC 2.7.4.6). Catalysed by nucleoside-diphosphate kinase: LMJF_32_2950, LMJF_34_2980, LMJF_35_3870.

[Deoxyribonucleotide biosynthesis, ADP/GDP/CDP/UDP => dATP/dGTP/dCTP/dUTP (module M00053, complete in this genome)]
(1) ADP => dADP. dADP + Thioredoxin disulfide + H2O <=> Thioredoxin + ADP (R02017, EC 1.17.4.1). Catalysed by ribonucleoside-diphosphate reductase subunit M1: LMJF_28_0890; ribonucleoside-diphosphate reductase subunit M2: LMJF_22_1290, LMJF_27_2050.
(2) dADP => dATP. ATP + dADP <=> ADP + dATP (R01137, EC 2.7.4.6). Catalysed by nucleoside-diphosphate kinase: LMJF_32_2950, LMJF_34_2980, LMJF_35_3870.
(3) New starting compound: GDP => dGDP. dGDP + Thioredoxin disulfide + H2O <=> GDP + Thioredoxin (R02019, EC 1.17.4.1). Catalysed by ribonucleoside-diphosphate reductase subunit M1: LMJF_28_0890; ribonucleoside-diphosphate reductase subunit M2: LMJF_22_1290, LMJF_27_2050.
(4) dGDP => dGTP. ATP + dGDP <=> ADP + dGTP (R01857, EC 2.7.4.6). Catalysed by nucleoside-diphosphate kinase: LMJF_32_2950, LMJF_34_2980, LMJF_35_3870.
(5) New starting compound: CDP => dCDP. dCDP + Thioredoxin disulfide + H2O <=> Thioredoxin + CDP (R02024, EC 1.17.4.1). Catalysed by ribonucleoside-diphosphate reductase subunit M1: LMJF_28_0890; ribonucleoside-diphosphate reductase subunit M2: LMJF_22_1290, LMJF_27_2050.
(6) dCDP <=> dCTP. ATP + dCDP <=> ADP + dCTP (R02326, EC 2.7.4.6). Catalysed by nucleoside-diphosphate kinase: LMJF_32_2950, LMJF_34_2980, LMJF_35_3870.
(7) New starting compound: UDP => dUDP. Reaction R02018 (LMJF_28_0890, LMJF_22_1290, LMJF_27_2050), as in step 1 of module M00938.
(8) dUDP <=> dUTP. Reaction R02331 (LMJF_32_2950, LMJF_34_2980, LMJF_35_3870), as in step 2 of module M00938.

[Further reactions]
* L-Glutamine => Carbamoyl phosphate. 2 ATP + L-Glutamine + HCO3- + H2O <=> 2 ADP + Orthophosphate + L-Glutamate + Carbamoyl phosphate (R00575, EC 6.3.5.5). Catalysed by carbamoyl-phosphate synthase: LMJF_16_0590.
* Carbamoyl phosphate => N-Carbamoyl-L-aspartate. Carbamoyl phosphate + L-Aspartate <=> Orthophosphate + N-Carbamoyl-L-aspartate (R01397, EC 2.1.3.2). Catalysed by aspartate carbamoyltransferase catalytic subunit: LMJF_16_0540.
* N-Carbamoyl-L-aspartate <=> (S)-Dihydroorotate. (S)-Dihydroorotate + H2O <=> N-Carbamoyl-L-aspartate (R01993, EC 3.5.2.3). Catalysed by dihydroorotase: LMJF_16_0580.
* (S)-Dihydroorotate <=> Orotate. (S)-Dihydroorotate + Fumarate <=> Orotate + Succinate (R01867, EC 1.3.98.1). Catalysed by dihydroorotate dehydrogenase (fumarate): DHODH (LMJF_16_0530).
* Orotate + 5-Phospho-alpha-D-ribose 1-diphosphate <=> Orotidine 5'-phosphate. Orotidine 5'-phosphate + Diphosphate <=> Orotate + 5-Phospho-alpha-D-ribose 1-diphosphate (R01870, EC 2.4.2.10). Catalysed by uridine monophosphate synthetase: LMJF_16_0550.
* Orotidine 5'-phosphate => UMP. Orotidine 5'-phosphate <=> UMP + CO2 (R00965, EC 4.1.1.23). Catalysed by uridine monophosphate synthetase: LMJF_16_0550.
* Uracil => UMP. UMP + Diphosphate <=> Uracil + 5-Phospho-alpha-D-ribose 1-diphosphate (R00966, EC 2.4.2.9). Catalysed by uracil phosphoribosyltransferase: LMJF_34_1040.
* Uridine => UMP. ATP + Uridine <=> ADP + UMP (R00964, EC 2.7.1.48). Catalysed by uridine kinase: LMJF_31_2470.
* Uridine => UMP. UTP + Uridine <=> UDP + UMP (R00967). Catalysed by uridine kinase: LMJF_31_2470.
* Uridine => UMP. GTP + Uridine <=> GDP + UMP (R00968, EC 2.7.1.48). Catalysed by uridine kinase: LMJF_31_2470.
* Uridine => UMP. ITP + Uridine <=> IDP + UMP (R00970). Catalysed by uridine kinase: LMJF_31_2470.
* Uridine => Uracil. Uridine + H2O <=> Uracil + D-Ribose (R01080, EC 3.2.2.3). Catalysed by inosine/uridine nucleosidase: NH (LMJF_18_1580).
* Uridine => UMP. dGTP + Uridine <=> dGDP + UMP (R01880). Catalysed by uridine kinase: LMJF_31_2470.
* Uridine => UMP. dTTP + Uridine <=> dTDP + UMP (R02097). Catalysed by uridine kinase: LMJF_31_2470.
* Uridine => UMP. dCTP + Uridine <=> dCDP + UMP (R02327). Catalysed by uridine kinase: LMJF_31_2470.
* Uridine => UMP. dUTP + Uridine <=> dUDP + UMP (R02332). Catalysed by uridine kinase: LMJF_31_2470.
* UDP => UMP. UDP + H2O <=> UMP + Orthophosphate (R00155, EC 3.6.1.6). Catalysed by ectonucleoside triphosphate diphosphohydrolase 5/6: LMJF_15_0030.
* dUMP => dUDP. ATP + dUMP <=> ADP + dUDP (R02098, EC 2.7.4.9). Catalysed by dTMP kinase: LMJF_10_0060.
* dUMP => Deoxyuridine. dUMP + H2O <=> Deoxyuridine + Orthophosphate (R02102, EC 3.1.3.89). Catalysed by 5'-deoxynucleotidase: LMJF_35_4110.
* Deoxyuridine => dUMP. ATP + Deoxyuridine <=> ADP + dUMP (R02099, EC 2.7.1.21). Catalysed by thymidine kinase: LMJF_21_1210.
* dTMP => Thymidine. dTMP + H2O <=> Thymidine + Orthophosphate (R01569, EC 3.1.3.89). Catalysed by 5'-deoxynucleotidase: LMJF_35_4110.
* Thymidine => dTMP. ATP + Thymidine <=> ADP + dTMP (R01567, EC 2.7.1.21). Catalysed by thymidine kinase: LMJF_21_1210.
* Cytidine => CMP. ATP + Cytidine <=> ADP + CMP (R00513, EC 2.7.1.48). Catalysed by uridine kinase: LMJF_31_2470.
* Cytidine => CMP. UTP + Cytidine <=> UDP + CMP (R00516). Catalysed by uridine kinase: LMJF_31_2470.
* CMP <=> CDP. ATP + CMP <=> ADP + CDP (R00512, EC 2.7.4.14). Catalysed by UMP-CMP kinase 2, mitochondrial: LMJF_01_0090.
* dCMP => Deoxycytidine. dCMP + H2O <=> Deoxycytidine + Orthophosphate (R01664, EC 3.1.3.89). Catalysed by 5'-deoxynucleotidase: LMJF_35_4110.
* dCMP <=> dCDP. ATP + dCMP <=> ADP + dCDP (R01665, EC 2.7.4.14). Catalysed by UMP-CMP kinase 2, mitochondrial: LMJF_01_0090.
* 2'-Deoxy-5-hydroxymethylcytidine-5'-diphosphate => 2'-Deoxy-5-hydroxymethylcytidine-5'-triphosphate. 2'-Deoxy-5-hydroxymethylcytidine-5'-diphosphate + ATP <=> 2'-Deoxy-5-hydroxymethylcytidine-5'-triphosphate + ADP (R00139, EC 2.7.4.6). Catalysed by nucleoside-diphosphate kinase: LMJF_32_2950, LMJF_34_2980, LMJF_35_3870.
* Deoxycytidine => Deoxyuridine. Deoxycytidine + H2O <=> Deoxyuridine + Ammonia (R02485, EC 3.5.4.5). Catalysed by cytidine deaminase: LMJF_17_0360.
* Cytidine => CMP. GTP + Cytidine <=> GDP + CMP (R00517, EC 2.7.1.48). Catalysed by uridine kinase: LMJF_31_2470.
* Cytidine => CMP. dATP + Cytidine <=> dADP + CMP (R01548). Catalysed by uridine kinase: LMJF_31_2470.
* Cytidine => Uridine. Cytidine + H2O <=> Uridine + Ammonia (R01878, EC 3.5.4.5). Catalysed by cytidine deaminase: LMJF_17_0360.
* Cytidine => CMP. dGTP + Cytidine <=> dGDP + CMP (R02091). Catalysed by uridine kinase: LMJF_31_2470.
* Cytidine => CMP. dCTP + Cytidine <=> dCDP + CMP (R02371). Catalysed by uridine kinase: LMJF_31_2470.
* Cytidine => CMP. dUTP + Cytidine <=> dUDP + CMP (R02372). Catalysed by uridine kinase: LMJF_31_2470.

[Compounds on the reference map, across all species]
UDP; DNA; RNA; CMP; CTP; L-Glutamine; UTP; Urea; beta-Alanine; UMP; Uracil; CDP; 5-Phospho-alpha-D-ribose 1-diphosphate; Carbamoyl phosphate; Thymine; Thymidine; 3-Oxopropanoate; dCMP; Orotate; Uridine; (S)-Dihydroorotate; dTDP; dTMP; dUMP; Cytosine; Malonate; 5,6-Dihydrouracil; N-Carbamoyl-L-aspartate; dCTP; dTTP; dUTP; Cytidine; Deoxyuridine; 2-Deoxy-D-ribose 1-phosphate; dCDP; Barbiturate; Deoxycytidine; 3',5'-Cyclic CMP; 3-Hydroxypropanoate; Orotidine 5'-phosphate; Pseudouridine 5'-phosphate; (R)-3-Amino-2-methylpropanoate; dUDP; 3'-UMP; Carbamate; Pseudouridine; Methylmalonate; 2',3'-Cyclic CMP; 2',3'-Cyclic UMP; 5-Methylcytosine; 3-Ureidopropionate; 5-Hydroxymethyldeoxycytidylate; 5-Methylbarbiturate; 3'-CMP; P1,P4-Bis(5'-uridyl) tetraphosphate; 2'-Deoxy-5-hydroxymethylcytidine-5'-diphosphate; 2'-Deoxy-5-hydroxymethylcytidine-5'-triphosphate; 3-Oxo-3-ureidopropanoate; (Z)-3-Ureidoacrylate peracid; (Z)-3-Peroxyaminoacrylate; Aminoacrylate; Ureidoacrylate; 3-Oxo-3-ureidoisobutyrate; (R)-5,6-Dihydrothymine; (R)-3-Ureidoisobutyrate; 3',5'-Cyclic UMP

[Modules complete in this genome]
* Pyrimidine ribonucleotide biosynthesis, UMP => UDP/UTP,CDP/CTP (M00052)
* Deoxyribonucleotide biosynthesis, ADP/GDP/CDP/UDP => dATP/dGTP/dCTP/dUTP (M00053)
* Pyrimidine deoxyribonucleotide biosynthesis, UDP => dTTP (M00938)

[Related pathways]
* Pentose phosphate pathway; Arginine biosynthesis; Alanine, aspartate and glutamate metabolism; Valine, leucine and isoleucine degradation; beta-Alanine metabolism
